Organism: Sorghum bicolor
Source: MapMan bin assignment (PLAZA 5.0)

Fd-dependent (1):
LOC8073135

NADH-dependent (2):
- LOC8074568 (glutamate synthase 2 [NADH], chloroplastic)
- LOC8068026 (glutamate synthase 1 [NADH], chloroplastic)

MapMan bin: Nutrient uptake > nitrogen assimilation > ammonium assimilation > glutamate synthase activities
Identifier: 25.1.4.2
Parent bin: Nutrient uptake > nitrogen assimilation > ammonium assimilation
Child terms with annotated genes: Nutrient uptake > nitrogen assimilation > ammonium assimilation > glutamate synthase activities > Fd-dependent glutamate synthase (Fd-GOGAT) (1); Nutrient uptake > nitrogen assimilation > ammonium assimilation > glutamate synthase activities > NADH-dependent glutamate synthase (NADH-GOGAT) (2)
